EMBL GEMs Pedobacter agri PB92: Tyrosine, Tryptophan, and Phenylalanine Metabolism
Organism: Pedobacter agri PB92
18 reactions and 18 genes.
The model file names no subsystems; reactions are grouped by the subsystem or pathway that their identifiers have in BiGG, VMH, KEGG or MetaCyc, so a group may be only a fragment of its pathway.

- D-Erythrose 4-phosphate + H2O + Phosphoenolpyruvate -> 2-Dehydro-3-deoxy-D-arabino-heptonate 7-phosphate + Phosphate in the cytosol. 3-deoxy-D-arabino-heptulosonate 7-phosphate synthetase (EC 2.5.1.54), encoded by OQZ29_RS17260 [WP_010599521_1].
- 2-Dehydro-3-deoxy-D-arabino-heptonate 7-phosphate -> 3-Dehydroquinate + Phosphate in the cytosol. 3-dehydroquinate synthase (EC 4.2.3.4), encoded by aroB [WP_010599516_1] or OQZ29_RS19320 [WP_010603222_1].
- 3-Dehydroquinate -> 3-Dehydroshikimate + H2O in the cytosol. 3-dehydroquinate dehydratase, irreversible (EC 4.2.1.10), encoded by aroQ [WP_010602805_1].
- 3-Dehydroshikimate + H+ + Nicotinamide adenine dinucleotide phosphate - reduced <-> Nicotinamide adenine dinucleotide phosphate + Shikimate in the cytosol. Shikimate dehydrogenase (EC 1.1.1.282), encoded by OQZ29_RS07615 [WP_010600476_1].
- ATP + Shikimate -> ADP + H+ + Shikimate 5-phosphate in the cytosol. Shikimate kinase (EC 2.7.1.71), encoded by OQZ29_RS19320 [WP_010603222_1].
- Phosphoenolpyruvate + Shikimate 5-phosphate <-> 5-O-(1-Carboxyvinyl)-3-phosphoshikimate + Phosphate in the cytosol. 3-phosphoshikimate 1-carboxyvinyltransferase (EC 2.5.1.19), encoded by WP_051010158.1.
- 5-O-(1-Carboxyvinyl)-3-phosphoshikimate -> Chorismate + Phosphate in the cytosol. Chorismate synthase (EC 4.2.3.5), encoded by aroC [WP_010599523_1].
- Chorismate + L-Glutamine -> Anthranilate + L-Glutamate + H+ + Pyruvate in the cytosol. Anthranilate synthase (EC 4.1.3.27), encoded by OQZ29_RS20415 [WP_010599775_1] or trpD [WP_010602206_1] or OQZ29_RS19545 [WP_010602686_1] or (OQZ29_RS20415 [WP_010599775_1] and OQZ29_RS20410 [WP_010599776_1]).
- Anthranilate + 5-Phospho-alpha-D-ribose 1-diphosphate -> Diphosphate + N-(5-Phospho-D-ribosyl)anthranilate in the cytosol. Anthranilate phosphoribosyltransferase (EC 2.4.2.18), encoded by OQZ29_RS20415 [WP_010599775_1] or trpD [WP_010602206_1].
- N-(5-Phospho-D-ribosyl)anthranilate -> 1-(2-Carboxyphenylamino)-1-deoxy-D-ribulose 5-phosphate in the cytosol. Phosphoribosylanthranilate isomerase (irreversible) (EC 5.3.1.24), encoded by OQZ29_RS00405 [WP_010602207_1].
- 1-(2-Carboxyphenylamino)-1-deoxy-D-ribulose 5-phosphate + H+ -> C'-(3-Indolyl)-glycerol 3-phosphate + CO2 + H2O in the cytosol. Indole-3-glycerol-phosphate synthase (EC 4.1.1.48), encoded by trpC [WP_010599777_1].
- C'-(3-Indolyl)-glycerol 3-phosphate + L-Serine -> Glyceraldehyde 3-phosphate + H2O + L-Tryptophan in the cytosol. Tryptophan synthase (indoleglycerol phosphate) (EC 4.2.1.20), no gene assigned.
- C'-(3-Indolyl)-glycerol 3-phosphate -> Glyceraldehyde 3-phosphate + Indole in the cytosol. Tryptophan synthase (indoleglycerol phosphate) (EC 4.2.1.20), no gene assigned.
- Indole + L-Serine -> H2O + L-Tryptophan in the cytosol. Tryptophan synthase (indole) (EC 4.2.1.20), encoded by trpB [WP_010602208_1].
- 2-Oxoglutarate + L-Phenylalanine <-> L-Glutamate + Phenylpyruvate in the cytosol. Phenylalanine transaminase (EC 2.6.1.9), encoded by OQZ29_RS11220 [WP_010600271_1] or ilvE [WP_010601040_1] or WP_039842355.1.
- 2-Oxoglutarate + L-Tyrosine <-> 3-(4-Hydroxyphenyl)pyruvate + L-Glutamate in the cytosol. Tyrosine transaminase (EC 2.6.1.1, 2.6.1.5, 2.6.1.57), encoded by OQZ29_RS11220 [WP_010600271_1] or WP_039842355.1.
- Chorismate -> Prephenate in the cytosol. Chorismate mutase (EC 5.4.99.5), encoded by OQZ29_RS17260 [WP_010599521_1] or OQZ29_RS17255 [WP_029204065_1].
- H+ + Prephenate -> CO2 + H2O + Phenylpyruvate in the cytosol. Prephenate dehydratase (EC 4.2.1.91), encoded by OQZ29_RS17255 [WP_029204065_1].

Genes: OQZ29_RS20415, trpD, OQZ29_RS19545, OQZ29_RS20410, OQZ29_RS17260, OQZ29_RS17255, aroC, aroB, OQZ29_RS19320, aroQ, trpC, OQZ29_RS11220, ilvE, WP_039842355.1, OQZ29_RS00405, WP_051010158.1, OQZ29_RS07615, trpB